Myo-inositol degradation into D-glucuronate in Arabis nemorensis

Class: Polyol metabolism. Proteins placed by automatic annotation (unreviewed entries).

Sub-pathway: D-glucuronate from myo-inositol
Step 1 of 1: inositol oxygenase (EC 1.13.99.1). Genes: ANE_LOCUS10069 (A0A565BE37), ANE_LOCUS10176 (A0A565BEJ7), ANE_LOCUS21936 (A0A565CD48), ANE_LOCUS26675 (A0A565CRM8)
  myo-inositol + O2 = D-glucuronate + H2O + H(+) [RHEA:23696]
